Pathway: Ferroptosis - Hirundo rustica (Barn swallow)
KEGG pathway hrt04216
Organism: Hirundo rustica (Barn swallow) (Eukaryotes > Animals > Birds > Passeriformes)
Projected from a reference pathway through KEGG orthologs, so not all of it need apply to this organism.
Class: Cellular Processes > Cell growth and death

Ferroptosis is a regulated form of cell death and characterized by a production of reactive oxygen species (ROS) from accumulated iron and lipid peroxidation. It can be induced by experimental compounds (e.g.,erastin, RSL3) or clinical drugs(e.g., sulfasalazine, sorafenib) in cancer cell and certain normal cells. It is involved in multiple physiological and pathological processes, such as cancer cell death, neurodegenerative disease, tissue damage and acute renal failure.

## Interactions and regulation (reference wiring, genes placed by orthology)
- RSL3 inhibits GPX4.
- Fe3+ binds TF.
- TF binds TFRC.
- TFRC binds TF.
- PCBP2 binds Fe2+.
- VDAC2/VDAC3 indirectly activates Hydroxyl radical/Hydrogen peroxide.
- CYBB indirectly activates Hydroxyl radical/Hydrogen peroxide.
- Fe3+ binds FTH1/120747719 [FTH1].
- NCOA4 binds FTH1/120747719 [FTH1].

## Genes
- HMOX1 (120752259): heme oxygenase 1 [K00510; EC 1.14.14.18]
- 120747719: ferritin heavy chain [K00522; EC 1.16.3.1]
- FTH1 (120753794): ferritin heavy chain [K00522; EC 1.16.3.1]
- SAT1 (120748718): diamine acetyltransferase 1 [K00657; EC 2.3.1.57]
- ACSL1 (120752731): long-chain-fatty-acid--CoA ligase 1 [K01897; EC 6.2.1.3]
- ACSL5 (120755699): long-chain-fatty-acid--CoA ligase 5 [K01897; EC 6.2.1.3]
- ACSL3 (120757037): fatty acid CoA ligase Acsl3 [K01897; EC 6.2.1.3]
- ACSL6 (120759089): long-chain-fatty-acid--CoA ligase 6 isoform X1 [K01897; EC 6.2.1.3]
- ACSL4 (120762154): long-chain-fatty-acid--CoA ligase 4 isoform X1 [K01897; EC 6.2.1.3]
- GPX4 (120763542): phospholipid-hydroperoxide glutathione peroxidase [K05361; EC 1.11.1.12]
- PRNP (120764027): major prion protein homolog [K05634]
- TFRC (120756927): transferrin receptor protein 1 isoform X1 [K06503]
- ATG7 (120758234): ubiquitin-like modifier-activating enzyme ATG7 isoform X1 [K08337]
- ATG5 (120750600): autophagy protein 5 [K08339]
- NCOA4 (120755634): nuclear receptor coactivator 4 [K09289]
- STEAP3 (120755272): metalloreductase STEAP3 isoform X1 [K10142; EC 1.16.1.-]
- MAP1LC3C (120750379): microtubule-associated proteins 1A/1B light chain 3C [K10435]
- MAP1LC3B (120758029): microtubule-associated proteins 1A/1B light chain 3B [K10435]
- MAP1LC3A (120760019): microtubule-associated proteins 1A/1B light chain 3A [K10435]
- GCLC (120750393): glutamate---cysteine ligase catalytic subunit [K11204; EC 6.3.2.2]
- GCLM (120756280): glutamate---cysteine ligase regulatory subunit [K11205]
- PCBP2 (120764381): poly(rC)-binding protein 2 [K13162]
- LPCAT3 (120748715): LOW QUALITY PROTEIN: lysophospholipid acyltransferase 5 [K13515; EC 2.3.1.23, 2.3.1.-]
- CP (120756917): ceruloplasmin [K13624; EC 1.16.3.1]
- SLC40A1 (120754986): solute carrier family 40 (iron-regulated transporter), member 1 [K14685]
- SLC39A8 (120752933): solute carrier family 39 (zinc transporter), member 8 [K14714]
- SLC39A14 (120764009): solute carrier family 39 (zinc transporter), member 14 [K14720]
- TF (120757187): transferrin [K14736]
- VDAC2 (120756206): voltage-dependent anion channel protein 2 [K15040]
- VDAC3 (120764070): voltage-dependent anion channel protein 3 [K15041]
- CYBB (120748694): cytochrome b-245 heavy chain [K21421; EC 1.-.-.-]
- GSS (120760242): glutathione synthase [K21456; EC 6.3.2.3]
